Phytohormone action > jasmonic acid > conjugation and degradation > jasmonoyl-amino acid carboxylase
Helianthus annuus, MapMan bin assignment (PLAZA 5.0)

Identifier: 11.7.3.3
Parent bin: Phytohormone action > jasmonic acid > conjugation and degradation

Genes assigned to this bin (3):
- HanXRQChr04g0094691
- HanXRQChr11g0351431
- HanXRQChr13g0397121
